EMBL GEMs Streptomyces griseochromogenes ATCC 14511: Aromatic Compound degradation
Organism: Streptomyces griseochromogenes ATCC 14511
11 reactions and 10 genes.
The model file names no subsystems; reactions are grouped by the subsystem or pathway that their identifiers have in BiGG, VMH, KEGG or MetaCyc, so a group may be only a fragment of its pathway.

- H2O + NAD+ + Benzaldehyde → 2 H+ + NADH + Benzoate in the cytosol. Benzaldehyde dehydrogenase (EC 1.2.1.29), encoded by WP_067304759.1 or WP_067308184.1.
- ATP + CoA + 4 H+ + Benzoate → AMP + Diphosphate + Benzoyl-CoA in the cytosol. Benzoate CoA ligase (EC 6.2.1.25), encoded by WP_067302269.1.
- 4 H+ + Succinyl-CoA + Benzoate ⇌ Succinate + Benzoyl-CoA in the cytosol. Succinyl:benzoate CoA transferase, no gene assigned.
- Succinyl-CoA + Benzylsuccinate ⇌ Succinate + Benzylsuccinyl-CoA in the cytosol. Benzylsuccinate CoA-transferase (EC 2.8.3.15), no gene assigned.
- FADH2 + E-Phenylitaconyl-CoA → FAD + Benzylsuccinyl-CoA in the cytosol. Benzylsuccinyl-CoA dehydrogenase, encoded by WP_067306126.1.
- Fumarate + Toluene ⇌ Benzylsuccinate in the cytosol. Benzylsuccinate synthase (EC 4.1.99.11), no gene assigned.
- H2O + E-Phenylitaconyl-CoA ⇌ (Hydroxymethylphenyl)succinyl-CoA in the cytosol. Phenylitaconyl-CoA hydratase (EC 4.2.1.-), encoded by WP_067315723.1.
- NAD+ + (Hydroxymethylphenyl)succinyl-CoA ⇌ H+ + NADH + O-Succinylbenzoyl-CoA in the cytosol. 2-[hydroxy(phenyl)methyl]-succinyl-CoA dehydrogenase, encoded by WP_067311223.1 and WP_067312061.1.
- H2O + NAD+ + 4-Hydroxybenzaldehyde → 4-Hydroxybenzoate + 2 H+ + NADH in the cytosol. VNDH 2 (EC 1.2.1.64), encoded by WP_067308184.1.
- 4-Hydroxybenzoate + ATP + CoA → AMP + Diphosphate + 4 hydroxybenoyl CoA in the cytosol. 4-hydroxybenzoate--coenzyme A ligase (EC 6.2.1.27), encoded by WP_067302269.1.
- 6 H+ + 4 hydroxybenoyl CoA + Ferredoxin (reduced form 4:2) → H2O + Benzoyl-CoA + Ferredoxin (oxidized form 4:2) in the cytosol. 4-hydroxybenzoylCoA reducatse, encoded by WP_067305283.1 and WP_067306680.1 and WP_067317573.1.

Genes: WP_067305283.1, WP_067306680.1, WP_067317573.1, WP_067302269.1, WP_067304759.1, WP_067308184.1, WP_067306126.1, WP_067311223.1, WP_067312061.1, WP_067315723.1